Glycolysis / Gluconeogenesis in Thermomonas hydrothermalis DSM 14834
Subsystem of EMBL GEMs Thermomonas hydrothermalis DSM 14834, a genome-scale metabolic model of Thermomonas hydrothermalis DSM 14834. It holds 18 reactions and 22 genes.
The model file names no subsystems; reactions are grouped by the subsystem or pathway that their identifiers have in BiGG, VMH, KEGG or MetaCyc, so a group may be only a fragment of its pathway.

1. Alcohol dehydrogenase (ethanol, NADP) (ALCD2y), EC 1.1.1.1, 1.1.1.184, 1.1.1.2
   Ethanol + NADP+ ⇌ Acetaldehyde + H+ + NADPH  (cytosol)
   Genes: WP_072755909.1

2. Enolase (ENO), EC 4.2.1.11
   D-Glycerate 2-phosphate ⇌ H2O + Phosphoenolpyruvate  (cytosol)
   Genes: WP_072754621.1

3. Pyruvate kinase (PYK), EC 2.7.1.40
   ADP + H+ + Phosphoenolpyruvate → ATP + Pyruvate  (cytosol)
   Genes: WP_072754683.1 or WP_072756068.1

4. Pyruvate dehydrogenase (PDH), EC 2.3.1.12
   CoA + NAD+ + Pyruvate → Acetyl-CoA + CO2 + NADH  (cytosol)
   Genes: WP_072754944.1 and WP_072755551.1 and WP_072755680.1

5. Phosphoenolpyruvate synthase (PPS), EC 2.7.9.2
   ATP + H2O + Pyruvate → AMP + 2 H+ + Phosphoenolpyruvate + Phosphate  (cytosol)
   Genes: WP_072756033.1

6. Hexokinase (D-glucose:ATP) (HEX1), EC 2.7.1.2
   ATP + D-Glucose → ADP + D-Glucose 6-phosphate + H+  (cytosol)
   Genes: WP_072754619.1 or WP_072755776.1

7. Glucose-6-phosphate isomerase (PGI), EC 5.3.1.9
   D-Glucose 6-phosphate ⇌ D-Fructose 6-phosphate  (cytosol)
   Genes: WP_072755186.1

8. Phosphofructokinase (ppi-dependent (PFK_ppi), EC 2.7.1.90
   D-Fructose 6-phosphate + Diphosphate → D-Fructose 1,6-bisphosphate + H+ + Phosphate  (cytosol)

9. Fructose-bisphosphatase (FBP), EC 3.1.3.11
   D-Fructose 1,6-bisphosphate + H2O → D-Fructose 6-phosphate + Phosphate  (cytosol)
   Genes: WP_072755088.1

10. PEPCK re (PEPCK_re), EC 4.1.1.32
   GTP + Oxaloacetate → CO2 + GDP + Phosphoenolpyruvate  (cytosol)
   Genes: WP_072754770.1

11. Phosphoglycerate mutase (PGM), EC 5.4.2.12
   D-Glycerate 2-phosphate ⇌ 3-Phospho-D-glycerate  (cytosol)
   Genes: WP_072754787.1 or WP_072755326.1 or WP_072755528.1

12. Phosphoglycerate kinase (PGK), EC 2.7.2.3
   3-Phospho-D-glycerate + ATP ⇌ 3-Phospho-D-glyceroyl phosphate + ADP  (cytosol)
   Genes: WP_072754682.1

13. Glyceraldehyde-3-phosphate dehydrogenase (GAPD), EC 1.2.1.59
   Glyceraldehyde 3-phosphate + NAD+ + Phosphate ⇌ 3-Phospho-D-glyceroyl phosphate + H+ + NADH  (cytosol)
   Genes: WP_072755848.1 or WP_072756022.1

14. Glyceraldehyde-3-phosphate dehydrogenase (NAD(P)+) (phosphorylating) (GAPDi_nadp), EC 1.2.1.59
   3-Phospho-D-glyceroyl phosphate + H+ + NADPH → Glyceraldehyde 3-phosphate + NADP+ + Phosphate  (cytosol)
   Genes: WP_072756022.1

15. Triose-phosphate isomerase (TPI), EC 5.3.1.1
   Dihydroxyacetone phosphate ⇌ Glyceraldehyde 3-phosphate  (cytosol)
   Genes: WP_072755310.1

16. Glycogen phosphorylase (GLCP)
   Glycogen + Phosphate → D-Glucose 1-phosphate  (cytosol)

17. Glucose-1-phosphate adenylyltransferase (GLGC), EC 2.7.7.27
   ATP + D-Glucose 1-phosphate + H+ → ADPglucose + Diphosphate  (cytosol)
   Genes: WP_072755892.1

18. Glycogen synthase (ADPGlc) (GLCS1), EC 2.4.1.21
   ADPglucose → ADP + Glycogen + H+  (cytosol)
   Genes: WP_072756347.1

Genes: WP_072755909.1, WP_072754621.1, WP_072755088.1, WP_072755848.1, WP_072756022.1, WP_072756347.1, WP_072755892.1, WP_072754619.1, WP_072755776.1, WP_072754944.1, WP_072755551.1, WP_072755680.1, WP_072754770.1, WP_072755186.1, WP_072754682.1, WP_072754787.1, WP_072755326.1, WP_072755528.1, WP_072756033.1, WP_072754683.1, WP_072756068.1, WP_072755310.1